Vitamin B6 metabolism - Cavenderia fasciculata (cellular slime mold)
KEGG pathway dfa00750
Organism: Cavenderia fasciculata (cellular slime mold) (Eukaryotes > Protists > Amoebozoa > Dictyostelia)
The steps and any description are KEGG's general ones. This genome's genes are matched to them by orthology.
Class: Metabolism > Metabolism of cofactors and vitamins

Reactions
  2-Oxo-3-hydroxy-4-phosphobutanoate <=> O-Phospho-4-hydroxy-L-threonine. O-Phospho-4-hydroxy-L-threonine + 2-Oxoglutarate <=> 2-Oxo-3-hydroxy-4-phosphobutanoate + L-Glutamate (R05085, EC 2.6.1.52). Catalysed by phosphoserine aminotransferase: serC (DFA_00738).
  D-Ribose 5-phosphate + D-Glyceraldehyde 3-phosphate + L-Glutamine => Pyridoxal phosphate. D-Ribose 5-phosphate + D-Glyceraldehyde 3-phosphate + L-Glutamine <=> Pyridoxal phosphate + L-Glutamate + 3 H2O + Orthophosphate (R10089, EC 4.3.3.6). Catalysed by pyridoxal 5'-phosphate synthase pdxS subunit: DFA_07743; pyridoxal 5'-phosphate synthase pdxT subunit: DFA_07744.
  O-Phospho-4-hydroxy-L-threonine => 4-Hydroxy-L-threonine. O-Phospho-4-hydroxy-L-threonine + H2O <=> 4-Hydroxy-L-threonine + Orthophosphate (R05086, EC 4.2.3.1). Catalysed by threonine synthase: DFA_10777.
  Pyridoxal => Pyridoxal phosphate. ATP + Pyridoxal <=> ADP + Pyridoxal phosphate (R00174, EC 2.7.1.35). Catalysed by pyridoxine kinase: pykA (DFA_03475).
  Pyridoxine => Pyridoxine phosphate. ATP + Pyridoxine <=> ADP + Pyridoxine phosphate (R01909, EC 2.7.1.35). Catalysed by pyridoxine kinase: pykA.
  Pyridoxamine => Pyridoxamine phosphate. ATP + Pyridoxamine <=> ADP + Pyridoxamine phosphate (R02493, EC 2.7.1.35). Catalysed by pyridoxine kinase: pykA.

Modules complete in this genome
  Pyridoxal phosphate biosynthesis, R5P + glyceraldehyde-3P + glutamine => pyridoxal-P (M00916)
